One subsystem of KBase model GCF_000186985.1, a genome-scale metabolic model of Mycoplasma haemofelis Ohio2: 3 reactions.
The model file names no subsystems; reactions are grouped by the subsystem or pathway that their identifiers have in BiGG, VMH, KEGG or MetaCyc, so a group may be only a fragment of its pathway.

1. Undecaprenyl-diphosphate phosphohydrolase, EC 3.6.1.27
   H2O + Bactoprenyl diphosphate → Phosphate + 2 H+ + Undecaprenylphosphate  (cytosol)

2. UDP-N-acetylmuramoyl-L-alanyl-gamma-D-glutamyl-meso-2,6-diaminopimeloyl-D-alanyl-D-alanine:undecaprenyl-phosphate phospho-N-acetylmuramoyl-pentapeptide-transferase, EC 2.7.8.13
   Undecaprenylphosphate + UDP-N-acetylmuramoyl-L-alanyl-D-glutamyl-6-carboxy-L-lysyl-D-alanyl- D-alanine → UMP + Undecaprenyl-diphospho-N-acetylmuramoyl-L-alanyl-D-glutamyl-meso-2-6-diaminopimeloyl-D-alanyl-D-alanine  (cytosol)

3. UDP-N-acetyl-D-glucosamine:undecaprenyl-diphospho-N-acetylmuramoyl-L-alanyl-gamma-D-glutamyl-meso-2,6-diaminopimeloyl-D-alanyl-D-alanine 4-beta-N-acetylglucosaminlytransferase, EC 2.4.1.227
   UDP-N-acetylglucosamine + Undecaprenyl-diphospho-N-acetylmuramoyl-L-alanyl-D-glutamyl-meso-2-6-diaminopimeloyl-D-alanyl-D-alanine → UDP + Undecaprenyl-diphospho-N-acetylmuramoyl--N-acetylglucosamine-L-ala-D-glu-meso-2-6-diaminopimeloyl-D-ala-D-ala  (cytosol)

Subsystem: Peptidoglycan biosynthesis